# Glutathione metabolism - Heyndrickxia vini
KEGG pathway bvj00480
Organism: Heyndrickxia vini (Prokaryotes > Bacteria > Bacilli > Heyndrickxia)
Genes are placed on KEGG's reference pathway by orthology. The organism may not use every step.
Only part of this genome's gene assignments is listed here.
Class: Metabolism > Metabolism of other amino acids

## Reactions
5-Oxoproline => L-Glutamate. ATP + 5-Oxoproline + 2 H2O <=> ADP + Orthophosphate + L-Glutamate (R00251, EC 3.5.2.9). Catalysed by 5-oxoprolinase (ATP-hydrolysing) subunit A: I5776_03225.
Glutathione => Glutathione disulfide. Hydrogen peroxide + 2 Glutathione <=> Glutathione disulfide + 2 H2O (R00274, EC 1.11.1.9). Catalysed by glutathione peroxidase: I5776_10970.
Glutathione => Cys-Gly + L-Glutamate. Glutathione + H2O <=> Cys-Gly + L-Glutamate (R00494, EC 3.4.19.13). Catalysed by gamma-glutamyltranspeptidase / glutathione hydrolase: I5776_04915.
Cys-Gly => Glycine + L-Cysteine. Cys-Gly + H2O <=> L-Cysteine + Glycine (R00899, EC 3.4.11.1). Catalysed by leucyl aminopeptidase: I5776_06180.
Glutathione + L-Amino acid => (5-L-Glutamyl)-L-amino acid + Cys-Gly. Glutathione + L-Amino acid <=> Cys-Gly + (5-L-Glutamyl)-L-amino acid (R01262, EC 2.3.2.2). Catalysed by gamma-glutamyltranspeptidase / glutathione hydrolase: I5776_04915.
R-S-Glutathione => R-S-Cysteinylglycine + L-Glutamate. R-S-Glutathione + H2O <=> R-S-Cysteinylglycine + L-Glutamate (R03916, EC 2.3.2.2). Catalysed by gamma-glutamyltranspeptidase / glutathione hydrolase: I5776_04915.
R-S-Cysteinylglycine => S-Substituted L-cysteine + Glycine. R-S-Cysteinylglycine + H2O <=> S-Substituted L-cysteine + Glycine (R04951, EC 3.4.11.1). Catalysed by leucyl aminopeptidase: I5776_06180.
NADP+ => NADPH. Isocitrate + NADP+ <=> 2-Oxoglutarate + CO2 + NADPH + H+ (R00267, EC 1.1.1.42). Catalysed by isocitrate dehydrogenase: icd (I5776_06960).
NADP+ => NADPH. 6-Phospho-D-gluconate + NADP+ <=> D-Ribulose 5-phosphate + CO2 + NADPH + H+ (R01528, EC 1.1.1.44). Catalysed by 6-phosphogluconate dehydrogenase: gnd (I5776_04690).
NADP+ => NADPH. beta-D-Glucose 6-phosphate + NADP+ <=> D-Glucono-1,5-lactone 6-phosphate + NADPH + H+ (R02736, EC 1.1.1.363, 1.1.1.49). Catalysed by glucose-6-phosphate 1-dehydrogenase: I5776_08600.
Putrescine => Spermidine. S-Adenosylmethioninamine + Putrescine <=> 5'-Methylthioadenosine + Spermidine (R01920, EC 2.5.1.16). Catalysed by spermidine synthase: speE (I5776_20160).
Cadaverine => Aminopropylcadaverine. S-Adenosylmethioninamine + Cadaverine <=> 5'-Methylthioadenosine + Aminopropylcadaverine (R08359, EC 2.5.1.16). Catalysed by spermidine synthase: speE.
